One subsystem of AGORA2 Bacteroides neonati MS4, a genome-scale metabolic model of Bacteroides neonati MS4, version 2.01: 4 reactions and 24 genes.

reaction | equation | compartment | EC | gene rule | PMID
UTP-Glucose-1-Phosphate Uridylyltransferase | D-Glucose 1-phosphate + H+ + UTP ⇌ Diphosphate + UDPglucose | cytosol | 2.7.7.9 | - | -
UDPglucose 4-Epimerase | UDPglucose ⇌ UDP-D-galactose(2-) | cytosol | 5.1.3.2 | TY03_RS10630 or TY03_RS16785 or TY03_RS02660 | -
b-galactosidase | H2O + Lactose → D-Galactose + D-glucose | cytosol | 3.2.1.23 | TY03_RS13935 or TY03_RS02325 or TY03_RS00390 or TY03_RS10840 or TY03_RS19615 or TY03_RS14355 or TY03_RS19355 or TY03_RS00690 or TY03_RS15900 or TY03_RS18955 or TY03_RS14210 or TY03_RS04875 or TY03_RS19825 or TY03_RS18200 or TY03_RS07020 or TY03_RS04095 or TY03_RS12195 or TY03_RS18935 or TY03_RS04055 or TY03_RS07030 | -
Galactokinase | ATP + D-Galactose → ADP + D-galactopyranose 1-phosphate + H+ | cytosol | 2.7.1.6 | TY03_RS17375 | -

Subsystem: Galactose metabolism